Organism: Solanum lycopersicum
Source: MapMan bin assignment (MapMan store resource 539)

Genes assigned to this bin (2):
- LOC101257121 (large ribosomal subunit protein eL21x/eL21w)
- LOC101265689 (large ribosomal subunit protein eL21z/eL21y)

MapMan bin: Protein biosynthesis > ribosome biogenesis > large ribosomal subunit (LSU) > LSU proteome > component eL21
Identifier: 17.1.2.1.22
Parent bin: Protein biosynthesis > ribosome biogenesis > large ribosomal subunit (LSU) > LSU proteome
